Neuroactive ligand signaling - Brachypodium distachyon (stiff brome)
KEGG pathway bdi04082
Organism: Brachypodium distachyon (stiff brome) (Eukaryotes > Plants > Monocots > Grass family)
The steps and any description are KEGG's general ones. This genome's genes are matched to them by orthology.
Class: Environmental Information Processing > Signaling molecules and interaction

Interactions and regulation (reference wiring, genes placed by orthology):
4-Aminobutanoate is linked to 100822506 [SLC32A] group (100822506 [SLC32A], 100823848 [SLC32A], 100826436 [SLC32A], 100834390 [SLC32A], 100836206 [SLC32A], 100845305 [SLC32A], 100845904 [SLC32A]) (relation type not given).
Glycine is linked to 100822506 [SLC32A] group (relation type not given).

Genes:
100823844: guanine nucleotide-binding protein subunit beta [K04536]
100822506: amino acid transporter AVT1I [K15015]
100823848: amino acid transporter AVT1B [K15015]
100826436: amino acid transporter AVT1I [K15015]
100834390: amino acid transporter AVT1I [K15015]
100836206: amino acid transporter AVT1C [K15015]
100845305: amino acid transporter AVT1C [K15015]
100845904: amino acid transporter AVT1A [K15015]
